MapMan bin: Protein modification > lipidation > glycophosphatidylinositol (GPI) anchor addition > GPI pre-assembly > phosphoethanolamine transferase-II (PIG-F)
Species: Zea mays
Database: MapMan bin assignment (PLAZA 5.0)
Identifier: 18.3.4.1.7
Parent bin: Protein modification > lipidation > glycophosphatidylinositol (GPI) anchor addition > GPI pre-assembly

Genes assigned to this bin (1):
- LOC100192727 (Phosphatidylinositol-glycan biosynthesis class F protein)
